Pathway: beta-Alanine metabolism - Ruminiclostridium herbifermentans
KEGG pathway rher00410
Organism: Ruminiclostridium herbifermentans (Prokaryotes > Bacteria > Clostridia > Ruminiclostridium)
Derived from the reference map by orthology, which does not show that the pathway is active here.
Class: Metabolism > Metabolism of other amino acids

Reactions
  Propanoyl-CoA <=> Propenoyl-CoA. Electron-transferring flavoprotein + Propanoyl-CoA <=> Reduced electron-transferring flavoprotein + Propenoyl-CoA (R04432, EC 1.3.8.1). Catalysed by butyryl-CoA dehydrogenase: EHE19_015395.
  beta-Alanine => Pantothenate. ATP + (R)-Pantoate + beta-Alanine <=> AMP + Diphosphate + Pantothenate (R02473, EC 6.3.2.1). Catalysed by pantoate--beta-alanine ligase: EHE19_018850.
  L-Aspartate => beta-Alanine. L-Aspartate <=> beta-Alanine + CO2 (R00489, EC 4.1.1.11). Catalysed by aspartate 1-decarboxylase: EHE19_018845.
  5,6-Dihydrouracil <=> Uracil. 5,6-Dihydrouracil + NAD+ <=> Uracil + NADH + H+ (R00977, EC 1.3.1.1). Catalysed by dihydropyrimidine dehydrogenase (NAD+) subunit PreA: EHE19_003620.
  3-Aminopropanal => beta-Alanine. 3-Aminopropanal + NAD+ + H2O <=> beta-Alanine + NADH + H+ (R00904, EC 1.2.1.3). Catalysed by aldehyde dehydrogenase (NAD+): EHE19_004380.
  4-Aminobutyraldehyde => 4-Aminobutanoate. 4-Aminobutyraldehyde + NAD+ + H2O <=> 4-Aminobutanoate + NADH + H+ (R02549, EC 1.2.1.3). Catalysed by aldehyde dehydrogenase (NAD+): EHE19_004380.
